Organism: Saprolegnia diclina VS20. Proteins placed by automatic annotation (unreviewed entries).

Sub-pathway: xanthine from guanine
Step 1 of 1: guanine deaminase (EC 3.5.4.3). Genes: SDRG_13767 (T0PSI0)
  guanine + H2O + H(+) = xanthine + NH4(+) [RHEA:14665]

Pathway: guanine degradation (purine metabolism) in Saprolegnia diclina VS20.
